Gut microbiome atlas model msp_0528: Inositol phosphate metabolism
Organism: unclassified Parabacteroides (metagenomic species pangenome msp_0528)
3 reactions.
The model file names no subsystems; reactions are grouped by the subsystem or pathway that their identifiers have in BiGG, VMH, KEGG or MetaCyc, so a group may be only a fragment of its pathway.

1. myo-Inositol 1-phosphate phosphahydrolase, EC 3.1.3.25
   H2O + Inositol 1-phosphate -> Phosphate + H+ + L-Inositol  (cytosol)

2. myo-Inositol 4-phosphate phosphahydrolase, EC 3.1.3.25
   H2O + Inositol 4-phosphate -> Phosphate + H+ + L-Inositol  (cytosol)

3. 2,4,6/3,5-Pentahydroxycyclohexanone hydro-lyase, EC 4.2.1.44
   2-Inosose -> H2O + DKDI  (cytosol)